Protoporphyrin-IX biosynthesis in Malassezia restricta CBS 7877

Class: Porphyrin-containing compound metabolism. Proteins placed by automatic annotation (unreviewed entries).

Sub-pathway: coproporphyrinogen-III from 5-aminolevulinate
Step 1 of 4: porphobilinogen synthase (EC 4.2.1.24). Genes: ALAD (DNF11_2209, A0A3G2S7A3)
  2 5-aminolevulinate = porphobilinogen + 2 H2O + H(+) [RHEA:24064]
Step 4 of 4: uroporphyrinogen decarboxylase (EC 4.1.1.37). Genes: hem12 (DNF11_0600, A0A3G2S0Q1)
  uroporphyrinogen III + 4 H(+) = coproporphyrinogen III + 4 CO2 [RHEA:19865]

Sub-pathway: protoporphyrin-IX from protoporphyrinogen-IX
Step 1 of 1: protoporphyrinogen oxidase (EC 1.3.3.4). Genes: hem14 (DNF11_1381, A0A3G2S2N4)
  protoporphyrinogen IX + 3 O2 = protoporphyrin IX + 3 H2O2 [RHEA:25576]

Not placed at a step:
Other members. Genes: ups1 (DNF11_1364, A0A3G2S2W0), Coprox (DNF11_2253, A0A3G2S531), HEM3 (DNF11_2379, A0A3G2S7U8)
